Organism: Nitratireductor pacificus pht-3B. Proteins placed by automatic annotation (unreviewed entries).

Member: anhydro-N-acetylmuramic acid kinase (EC 2.7.1.170). Genes: anmK (NA2_04276, K2MRJ1)
  1,6-anhydro-N-acetyl-beta-muramate + ATP + H2O = N-acetyl-D-muramate 6-phosphate + ADP + H(+) [RHEA:24952]
Member: N-acetylmuramic acid 6-phosphate etherase (EC 4.2.1.126). Genes: murQ (NA2_04306, K2N777)
  N-acetyl-D-muramate 6-phosphate + H2O = N-acetyl-D-glucosamine 6-phosphate + (R)-lactate [RHEA:26410]

Pathway: 1,6-anhydro-N-acetylmuramate degradation (amino-sugar metabolism) in Nitratireductor pacificus pht-3B.
